Pathway: Sesquiterpenoid and triterpenoid biosynthesis - Aspergillus oryzae
KEGG pathway aor00909
Organism: Aspergillus oryzae (Eukaryotes > Fungi > Ascomycetes > Eurotiomycetes)
Derived from the reference map by orthology, which does not show that the pathway is active here.
Class: Metabolism > Metabolism of terpenoids and polyketides

Sesquiterpenoids (C15 terpenoids) are a group of terpenoids consisting of three isoprene units. They are derive from farnesyl diphosphate (FPP) and can be cyclized to produce various skeletal structures. Sesquiterpenoid biosynthesis begins with the loss of diphosphate from FPP under the action of sesquiterpene synthesis enzymes, generating an allylic cation that is highly susceptible to intramolecular attacks. Cyclization of the farnesyl cation may take place onto either of the remaining double bonds with the result that 6-, 10-, or 11-membered rings may be formed. Many sesquiterpenoids have been isolated from plants, fungi, marine organisms, and Streptomyces species. This map shows a few examples of acyclic and cyclic sesquiterpenoids.

Reactions
trans,trans-Farnesyl diphosphate => Presqualene diphosphate. 2 trans,trans-Farnesyl diphosphate <=> Diphosphate + Presqualene diphosphate (R00702, EC 2.5.1.21). Catalysed by farnesyl-diphosphate farnesyltransferase: unnamed protein product (AO090010000204).
Presqualene diphosphate => Squalene. Presqualene diphosphate + NADPH + H+ <=> Diphosphate + Squalene + NADP+ (R02872, EC 2.5.1.21). Catalysed by farnesyl-diphosphate farnesyltransferase: unnamed protein product.
Squalene => (S)-2,3-Epoxysqualene. Squalene + Oxygen + [Reduced NADPH---hemoprotein reductase] <=> (S)-2,3-Epoxysqualene + [Oxidized NADPH---hemoprotein reductase] + H2O (R02874, EC 1.14.14.17). Catalysed by squalene monooxygenase: unnamed protein product (AO090701000685).
Squalene <=> Diploptene (R07322, EC 5.4.99.17). Catalysed by squalene-hopene/tetraprenyl-beta-curcumene cyclase: unnamed protein product (AO090038000098).
Squalene => Diplopterol. Squalene + H2O <=> Diplopterol (R07323, EC 4.2.1.129). Catalysed by squalene-hopene/tetraprenyl-beta-curcumene cyclase: unnamed protein product.
trans,trans-Farnesyl diphosphate => Trichodiene. trans,trans-Farnesyl diphosphate <=> Trichodiene + Diphosphate (R02306, EC 4.2.3.6). Catalysed by trichodiene synthase: unnamed protein product (AO090026000382).
trans,trans-Farnesyl diphosphate => Aristolochene. trans,trans-Farnesyl diphosphate <=> Aristolochene + Diphosphate (R02307, EC 4.2.3.9). Catalysed by aristolochene synthase: unnamed protein product (AO090011000103).

Compounds on the reference map, across all species
trans,trans-Farnesyl diphosphate; Squalene; (S)-2,3-Epoxysqualene; (2E,6E)-Farnesol; Pentalenene; Trichodiene; Aristolochene; (2Z,6E)-Farnesol; Presqualene diphosphate; 2-trans,6-trans-Farnesal; PR-toxin; Nivalenol; Tetrahymanol; Diplopterol; Diploptene; delta-Cadinene; Gossypol; alpha-Amyrin; beta-Amyrin; Lupeol; Taraxerol; Costunolide; Capsidiol; beta-Caryophyllene; alpha-Farnesene; beta-Farnesene; Germacrene B; Humulene; Longifolene; Nerolidol; beta-Selinene; Solavetivone; Vetispiradiene; Amorpha-4,11-diene; (+)-Germacrene A; (-)-Germacrene D; (1E,4S,5E,7R)-Germacra-1(10),5-dien-11-ol; (+)-epi-Isozizaene; Geosmin; (S)-beta-Bisabolene; gamma-Bisabolene; gamma-Humulene; (+)-Valencene; (5S)-Albaflavenol; Albaflavenone; (5R)-Albaflavenol; 8-epi-Cedrol; Germacra-1(10),4,11(13)-trien-12-ol; Germacrene A acid; 5-Epiaristolochene; Solavetivol; 24-Hydroxy-beta-amyrin; (+)-alpha-Santalene; (+)-alpha-Barbatene; (+)-delta-Selinene; (3R,6E)-Nerolidol; Germacrene C; (E)-gamma-Bisabolene; (E)-alpha-Bisabolene; (S)-beta-Macrocarpene; cis-Muurola-3,5-diene; Patchoulol; Isomultiflorenol; Cucurbitadienol; Protostadienol; Arabidiol; Dammarenediol-II; Thalianol; Germanicol; Dammara-20,24-diene; Camelliol C; Lupan-3beta,20-diol; (+)-beta-Chamigrene; Parkeol; Pentalen-13-al; (+)-beta-Caryophyllene; (+)-Caryolan-1-ol; 7-epi-alpha-Selinene; 5-epi-alpha-Selinene; Avermitilol; Achilleol B; alpha-seco-Amyrin; Marneral; beta-seco-Amyrin; Tirucalla-7,24-dien-3beta-ol; Baruol; (E)-2-epi-beta-Caryophyllene; (+)-epi-alpha-Bisabolol; (+)-Thujopsene

Related pathways
Steroid biosynthesis; Terpenoid backbone biosynthesis
